L-arabinan degradation in Filobasidium floriforme

Class: Glycan metabolism. Proteins placed by automatic annotation (unreviewed entries).

Other members. Genes: FFLO_01148 (A0A8K0JRU0), FFLO_06566 (A0A8K0NMQ8)
